# ONIVA09G15400 targets

Organism: Oryza nivara
Source: PlantRegMap
Method: promoter scan with the factor's binding motif, no further support

Genes with the motif in their promoter (305):
ONIVA01G06320, ONIVA07G06560, ONIVA02G10410, ONIVA05G00830, ONIVA02G26520, ONIVA06G03700, ONIVA10G15720, ONIVA01G05120, ONIVA01G39490, ONIVA03G04210, ONIVA04G29010, ONIVA08G08930, ONIVA02G40740, ONIVA07G08180, ONIVA08G19390, ONIVA01G00670, ONIVA03G31320, ONIVA02G36180, ONIVA06G24990, ONIVA12G08960, ONIVA06G10490, ONIVA11G02340, ONIVA08G11800, ONIVA07G04500, ONIVA01G09140,
ONIVA09G14840, EPlONIG00000000655, ONIVA12G01420, ONIVA04G01050, ONIVA08G22940, ONIVA04G09430, ONIVA05G08600, ONIVA06G00420, ONIVA10G04290, ONIVA09G00930, ONIVA02G12120, ONIVA01G36830, ONIVA08G12230, ONIVA11G11810, ONIVA07G24140, ONIVA02G30560, ONIVA07G03950, ONIVA11G14950, ONIVA04G29630, ONIVA08G26320, ONIVA12G16730, ONIVA07G00660, ONIVA01G33030, ONIVA06G04860, ONIVA01G04980,
EPlONIG00000000448, ONIVA03G27330, ONIVA10G00440, ONIVA09G11490, ONIVA08G16990, ONIVA02G29870, ONIVA03G36990, ONIVA02G12130, ONIVA09G02500, ONIVA07G05020, ONIVA07G23990, ONIVA02G26050, ONIVA10G17780, ONIVA07G15740, ONIVA05G02810, ONIVA04G15950, ONIVA12G15090, EPlONIG00000001334, ONIVA04G27160, ONIVA06G02590, ONIVA09G01610, ONIVA01G05370, ONIVA04G02190, ONIVA02G19100, ONIVA05G15170,
ONIVA11G02660, ONIVA06G02580, ONIVA02G27910, ONIVA08G19990, ONIVA11G02500, ONIVA05G22720, ONIVA10G20860, ONIVA03G32150, ONIVA08G13580, ONIVA04G25990, ONIVA01G06260, EPlONIG00000000590, ONIVA10G11820, ONIVA02G21940, ONIVA05G28390, ONIVA06G09080, ONIVA01G04930, ONIVA12G18560, ONIVA08G16110, ONIVA08G10000, ONIVA08G04600, ONIVA02G14730, EPlONIG00000001629, ONIVA03G35870, ONIVA06G12465,
ONIVA07G01180, ONIVA01G01080, EPlONIG00000001704, ONIVA07G19900, EPlONIG00000001812, ONIVA11G14230, ONIVA06G13160, ONIVA06G29960, ONIVA12G05440, ONIVA06G17080, ONIVA03G39690, ONIVA06G16690, ONIVA03G08310, ONIVA05G19230, ONIVA11G19020, ONIVA05G03620, ONIVA05G12920, ONIVA06G28280, ONIVA07G12030, ONIVA06G01870, ONIVA07G00910, ONIVA03G19960, ONIVA06G15310, ONIVA02G37850, ONIVA08G03460,
ONIVA02G23770, ONIVA01G33780, ONIVA02G28460, ONIVA01G13680, ONIVA05G27120, ONIVA04G23900, ONIVA07G00570, ONIVA06G10210, ONIVA02G23500, ONIVA05G08000, ONIVA06G27150, ONIVA07G19080, ONIVA09G12980, ONIVA02G40610, ONIVA05G23950, ONIVA07G08160, ONIVA02G04140, ONIVA09G10770, ONIVA12G04690, EPlONIG00000001650, ONIVA11G16620, ONIVA02G17950, ONIVA07G01400, ONIVA02G40520, ONIVA01G15540,
ONIVA09G18480, ONIVA10G08010, ONIVA02G06960, ONIVA05G07090, ONIVA10G18210, ONIVA03G22930, ONIVA01G51880, ONIVA05G09240, ONIVA09G07930, ONIVA09G08410, ONIVA05G26800, ONIVA02G26300, ONIVA01G41030, ONIVA09G15200, ONIVA07G01060, ONIVA01G39190, ONIVA09G19680, ONIVA05G15960, EPlONIG00000000642, ONIVA08G19060, ONIVA05G21010, ONIVA04G05390, ONIVA01G32520, ONIVA04G29790, ONIVA12G10080,
ONIVA06G25200, ONIVA01G01070, ONIVA06G09010, ONIVA02G15270, ONIVA09G20160, ONIVA10G10200, ONIVA03G19230, ONIVA03G33210, ONIVA06G11150, ONIVA07G24250, ONIVA01G45240, ONIVA01G27280, ONIVA10G13850, ONIVA02G33210, ONIVA07G22410, ONIVA01G49080, ONIVA05G17260, ONIVA05G08910, ONIVA08G06080, ONIVA05G03290, ONIVA07G02520, ONIVA04G05880, ONIVA02G06030, ONIVA03G41710, ONIVA06G31170,
ONIVA05G29440, ONIVA03G03360, ONIVA01G50130, ONIVA11G19220, ONIVA02G06220, ONIVA10G11750, ONIVA03G08270, ONIVA08G24200, ONIVA02G26060, ONIVA02G12380, ONIVA05G15820, ONIVA12G02540, ONIVA03G01600, ONIVA05G05080, ONIVA09G10690, ONIVA01G43100, ONIVA12G14450, ONIVA06G16700, ONIVA12G17180, ONIVA08G19400, ONIVA02G05740, ONIVA01G40230, ONIVA10G06270, ONIVA12G02990, ONIVA02G02600,
ONIVA11G05730, ONIVA09G08590, ONIVA01G11300, ONIVA12G08790, ONIVA08G01230, ONIVA03G00430, ONIVA11G13850, ONIVA03G43970, ONIVA09G19280, ONIVA06G19550, EPlONIG00000000444, ONIVA02G06950, ONIVA01G05030, ONIVA03G03830, ONIVA03G34580, ONIVA02G02090, ONIVA03G43680, ONIVA10G02620, ONIVA04G09550, ONIVA03G02890, ONIVA01G47500, ONIVA09G15990, ONIVA01G02930, ONIVA11G21270, ONIVA12G18580,
ONIVA12G14370, ONIVA02G08010, EPlONIG00000001035, ONIVA08G18600, ONIVA01G10130, ONIVA08G00480, ONIVA01G23070, ONIVA04G15390, EPlONIG00000001401, ONIVA04G18400, ONIVA03G04370, ONIVA12G06350, EPlONIG00000001714, ONIVA10G16550, ONIVA03G31500, ONIVA12G17860, ONIVA01G45350, ONIVA02G02080, ONIVA05G17730, ONIVA01G01820, EPlONIG00000001422, ONIVA11G06370, ONIVA09G08900, ONIVA08G01020, ONIVA09G14990,
ONIVA04G18010, ONIVA10G02920, ONIVA09G12300, ONIVA08G19750, ONIVA08G26040, ONIVA01G19520, ONIVA02G04950, ONIVA05G09180, ONIVA02G09290, ONIVA12G02920, ONIVA03G35160, ONIVA08G02910, ONIVA09G02090, EPlONIG00000000641, ONIVA04G22520, ONIVA07G01030, ONIVA10G07340, ONIVA03G23080, ONIVA12G02110, ONIVA05G02940, ONIVA05G21110, ONIVA01G30300, ONIVA10G05090, ONIVA02G10130, ONIVA01G20590,
ONIVA11G09480, ONIVA04G27530, ONIVA04G26260, ONIVA03G33770, ONIVA09G01150
